Methylglyoxal degradation in Gallibacterium salpingitidis

Class: Secondary metabolite metabolism. Proteins placed by automatic annotation (unreviewed entries).

Sub-pathway: (R)-lactate from methylglyoxal
Step 1 of 2: lactoylglutathione lyase (EC 4.4.1.5). Genes: QS62_10900 (A0A1A7Q652)
  (R)-S-lactoylglutathione = methylglyoxal + glutathione [RHEA:19069]
Step 2 of 2: hydroxyacylglutathione hydrolase (EC 3.1.2.6). Genes: gloB (QS62_08160, A0A1A7NTJ4)
  an S-(2-hydroxyacyl)glutathione + H2O = a 2-hydroxy carboxylate + glutathione + H(+) [RHEA:21864]
